Glutathione metabolism in Furnarius figulus

Class: Sulfur metabolism. Proteins placed by automatic annotation (unreviewed entries).

Member: gamma-glutamyltransferase (EC 2.3.2.2); glutathione gamma-glutamate hydrolase (EC 3.4.19.13). Genes: Ggt1 (FURFIG_R00095, A0A7K5AL62)
  an N-terminal (5-L-glutamyl)-[peptide] + an alpha-amino acid = 5-L-glutamyl amino acid + an N-terminal L-alpha-aminoacyl-[peptide] [RHEA:23904]
  glutathione + H2O = L-cysteinylglycine + L-glutamate [RHEA:28807]
  an S-substituted glutathione + H2O = an S-substituted L-cysteinylglycine + L-glutamate [RHEA:59468]
Member: glutathione gamma-glutamate hydrolase (EC 3.4.19.13); gamma-glutamyltransferase (EC 2.3.2.2). Genes: Ggt5 (FURFIG_R04829, A0A7K5AJP7)
  glutathione + H2O = L-cysteinylglycine + L-glutamate [RHEA:28807]
  an N-terminal (5-L-glutamyl)-[peptide] + an alpha-amino acid = 5-L-glutamyl amino acid + an N-terminal L-alpha-aminoacyl-[peptide] [RHEA:23904]
  an S-substituted glutathione + H2O = an S-substituted L-cysteinylglycine + L-glutamate [RHEA:59468]
